pyruvate fermentation to propanoate I in Chlorella ohadii
Subsystem of Chlorella Ohadii GEM (fayazsoleymani/c_ohadii_GEM), a genome-scale metabolic model of Chlorella ohadii. It holds 4 reactions and 7 genes.
The model file names no subsystems; reactions are grouped by the subsystem or pathway that their identifiers have in BiGG, VMH, KEGG or MetaCyc, so a group may be only a fragment of its pathway.

reaction | equation | compartment | EC | gene rule | PMID
fumarase;fumarase B;fumarate hydratase;fumarase C;fumarase A | H2O + fumarate -> (S)-malate | mitochondrion | 4.2.1.2 | KAI7836418.1 | -
malate dehydrogenase;malate dehydrogenase (NAD-linked);malate dehydrogenase (NAD) | oxaloacetate + H+ + NADH -> (S)-malate + NAD+ | mitochondrion | 1.1.1.37 | KAI7836927.1 or KAI7845195.1 or (KAI7836254.1 and KAI7845353.1) | -
methylmalonyl-CoA epimerase;DL-methylmalonyl-CoA racemase;methylmalonyl CoA epimerase | METHYL-MALONYL-COA [mitochondrion] + 1.4296e-05 prot_KAI7844455.1 [0] -> (S)-methylmalonyl-CoA [mitochondrion] | several | 5.1.99.1 | KAI7838542.1 | - Closed in the default model.
methylmalonyl-CoA mutase | METHYL-MALONYL-COA [mitochondrion] + 5.14288e-05 prot_KAI7842723.1 [0] -> succinyl-CoA [mitochondrion] | several | 5.4.99.2 | KAI7837599.1 | - Closed in the default model.

Genes: KAI7836418.1, KAI7836927.1, KAI7845195.1, KAI7836254.1, KAI7845353.1, KAI7838542.1, KAI7837599.1